Pathway: Vancomycin resistance - Thermostichus vulcanus
KEGG pathway tvn01502
Organism: Thermostichus vulcanus (Prokaryotes > Bacteria > Cyanobacteriota > Thermostichus)
Genes are placed on KEGG's reference pathway by orthology. The organism may not use every step.
Class: Human Diseases > Drug resistance: antimicrobial

[Genes]
- NIES2134_125260: hypothetical protein [K08641; EC 3.4.13.22]
- NIES2134_107900: D-alanine--D-alanine ligase [K01921; EC 6.3.2.4]
- NIES2134_120160: alanine racemase [K01775; EC 5.1.1.1]
- murF (NIES2134_114690): UDP-N-acetylmuramoylalanyl-D-glutamyl-2,6-diaminopimelate--D-alanyl-D-alanine ligase [K01929; EC 6.3.2.10]
- NIES2134_109460: phospho-N-acetylmuramoyl-pentapeptide-transferase [K01000; EC 2.7.8.13]
- murG (NIES2134_117330): UDP-N-acetylglucosamine--N-acetylmuramyl-(pentapeptide) pyrophosphoryl-undecaprenol N-acetylglucosamine transferase [K02563; EC 2.4.1.227]
- NIES2134_109860: putative carboxypeptidase [K07260; EC 3.4.17.14]
